Pathway: Glutathione metabolism - Moorella thermoacetica ATCC 39073
KEGG pathway mta00480
Organism: Moorella thermoacetica ATCC 39073 (Prokaryotes > Bacteria > Clostridia > Neomoorella)
The steps and any description are KEGG's general ones. This genome's genes are matched to them by orthology.
Class: Metabolism > Metabolism of other amino acids

Reactions:
  NADP+ => NADPH. 6-Phospho-D-gluconate + NADP+ <=> D-Ribulose 5-phosphate + CO2 + NADPH + H+ (R01528, EC 1.1.1.44). Catalysed by 6-phosphogluconate dehydrogenase: Moth_1283.
  NADP+ => NADPH. beta-D-Glucose 6-phosphate + NADP+ <=> D-Glucono-1,5-lactone 6-phosphate + NADPH + H+ (R02736, EC 1.1.1.363, 1.1.1.49). Catalysed by glucose-6-phosphate 1-dehydrogenase: Moth_2302.
  Putrescine => Spermidine. S-Adenosylmethioninamine + Putrescine <=> 5'-Methylthioadenosine + Spermidine (R01920, EC 2.5.1.16). Catalysed by spermidine synthase: Moth_1816.
  Cadaverine => Aminopropylcadaverine. S-Adenosylmethioninamine + Cadaverine <=> 5'-Methylthioadenosine + Aminopropylcadaverine (R08359, EC 2.5.1.16). Catalysed by spermidine synthase: Moth_1816.
